Adenylate cyclase type 2 (Adcy2, UniProt Q80TL1)

Organism: Mus musculus
Cofactors: Magnesium
EC: 4.6.1.1

Reactions catalysed
Adenosine triphosphate => cAMP + Pyrophosphate

Reactions it takes part in
Guanine nucleotide-binding protein alpha + Adenylate cyclase type 2 => Guanine nucleotide-binding protein alpha + Adenylate cyclase type 2
Adenylate cyclase type 2 + Guanine nucleotide-binding protein alpha => Adenylate cyclase bound to G(s) subunit alpha

Function
Catalyzes the formation of the signaling molecule cAMP in response to G-protein signaling. Down-stream signaling cascades mediate changes in gene expression patterns and lead to increased IL6 production. Functions in signaling cascades downstream of the muscarinic acetylcholine receptors.